Pathway: Quorum sensing - Polynucleobacter sp. SHI2
KEGG pathway poly02024
Organism: Polynucleobacter sp. SHI2 (Prokaryotes > Bacteria > Betaproteobacteria > Polynucleobacter)
Projected from a reference pathway through KEGG orthologs, so not all of it need apply to this organism.
Class: Cellular Processes > Cellular community - prokaryotes

## Genes
- PSHI2_05130: GTP cyclohydrolase-2 [K01497; EC 3.5.4.25]
- aroG (PSHI2_20450): (GenBank) phospho-2-dehydro-3-deoxyheptonate aldolase [K01626; EC 2.5.1.54]
- trpE (PSHI2_01630): (GenBank) anthranilate synthase component I [K01657; EC 4.1.3.27]
- trpG (PSHI2_01620): (GenBank) aminodeoxychorismate/anthranilate synthase component II [K01658; EC 4.1.3.27]
- fadD (PSHI2_16340): (GenBank) long-chain-fatty-acid--CoA ligase [K01897; EC 6.2.1.3]
- PSHI2_00070: ABC transporter ATP-binding protein [K01995]
- PSHI2_07440: ABC transporter ATP-binding protein [K01995]
- PSHI2_11080: ABC transporter ATP-binding protein [K01995]
- PSHI2_13270: ABC transporter ATP-binding protein [K01995]
- PSHI2_13380: ABC transporter ATP-binding protein [K01995]
- PSHI2_13500: ABC transporter ATP-binding protein [K01995]
- PSHI2_14200: hypothetical protein [K01995]
- PSHI2_16750: metal-dependent hydrolase [K01995]
- PSHI2_17810: ABC transporter ATP-binding protein [K01995]
- PSHI2_19940: ABC transporter ATP-binding protein [K01995]
- PSHI2_00080: ABC transporter ATP-binding protein [K01996]
- PSHI2_07450: ABC transporter ATP-binding protein [K01996]
- PSHI2_11070: ABC transporter ATP-binding protein [K01996]
- PSHI2_13280: ABC transporter ATP-binding protein [K01996]
- PSHI2_13370: ABC transporter ATP-binding protein [K01996]
- PSHI2_13490: ABC transporter ATP-binding protein [K01996]
- PSHI2_14210: ABC transporter ATP-binding protein [K01996]
- PSHI2_16740: ABC transporter ATP-binding protein [K01996]
- PSHI2_17800: ABC transporter ATP-binding protein [K01996]
- PSHI2_19930: ABC transporter ATP-binding protein [K01996]
- PSHI2_00100: branched-chain amino acid ABC transporter permease [K01997]
- PSHI2_07420: branched-chain amino acid ABC transporter permease [K01997]
- PSHI2_11100: branched-chain amino acid ABC transporter permease [K01997]
- PSHI2_13250: branched-chain amino acid ABC transporter permease [K01997]
- PSHI2_13400: branched-chain amino acid ABC transporter permease [K01997]
- PSHI2_13520: branched-chain amino acid ABC transporter permease [K01997]
- PSHI2_14190: branched-chain amino acid ABC transporter permease [K01997]
- PSHI2_16760: branched-chain amino acid ABC transporter permease [K01997]
- PSHI2_17830: branched-chain amino acid ABC transporter permease [K01997]
- PSHI2_19960: branched-chain amino acid ABC transporter permease [K01997]
- PSHI2_00110: branched-chain amino acid ABC transporter permease [K01998]
- PSHI2_07430: branched-chain amino acid ABC transporter permease [K01998]
- PSHI2_11090: branched-chain amino acid ABC transporter permease [K01998]
- PSHI2_13260: branched-chain amino acid ABC transporter permease [K01998]
- PSHI2_13390: branched-chain amino acid ABC transporter permease [K01998]
- PSHI2_13510: branched-chain amino acid transporter membrane protein [K01998]
- PSHI2_17820: branched-chain amino acid ABC transporter permease [K01998]
- PSHI2_19950: branched-chain amino acid ABC transporter permease [K01998]
- PSHI2_00090: branched-chain amino acid ABC transporter substrate-binding protein [K01999]
- PSHI2_07410: ABC transporter substrate-binding protein [K01999]
- PSHI2_11110: ABC transporter substrate-binding protein [K01999]
- PSHI2_13240: ABC transporter substrate-binding protein [K01999]
- PSHI2_13300: ABC transporter substrate-binding protein [K01999]
- PSHI2_13410: ABC transporter substrate-binding protein [K01999]
- PSHI2_13530: branched-chain amino acid ABC transporter substrate-binding protein [K01999]
- livK-1 (PSHI2_14180): (GenBank) branched-chain amino acid ABC transporter substrate-binding protein [K01999]
- PSHI2_16770: branched chain amino acid ABC transporter substrate-binding protein [K01999]
- PSHI2_17840: ABC transporter substrate-binding protein [K01999]
- PSHI2_19970: branched chain amino acid ABC transporter substrate-binding protein [K01999]
- flhC (PSHI2_18180): flagellar transcriptional activator FlhC [K02402]
- flhD (PSHI2_18190): flagellar transcriptional activator FlhD [K02403]
- secA (PSHI2_01900): (GenBank) protein translocase subunit SecA [K03070; EC 7.4.2.8]
- secB (PSHI2_22400): preprotein translocase subunit SecB [K03071]
- secE (PSHI2_00410): preprotein translocase subunit SecE [K03073]
- secG (PSHI2_06440): preprotein translocase subunit SecG [K03075]
- secY (PSHI2_00740): preprotein translocase subunit SecY [K03076]
- ffh (PSHI2_02150): (GenBank) signal recognition particle protein [K03106; EC 3.6.5.4]
- ftsY (PSHI2_22200): fused signal recognition particle receptor [K03110]
- yajC (PSHI2_20570): preprotein translocase subunit YajC [K03210]
- yidC (PSHI2_24430): YidC/Oxa1 family membrane protein insertase [K03217]
- hfq (PSHI2_09860): host factor-I protein [K03666]
- ribD (PSHI2_03250): (GenBank) riboflavin biosynthesis protein RibD [K11752; EC 3.5.4.26, 1.1.1.193]
- opmQ (PSHI2_20700): (GenBank) hypothetical protein [K18139]
